Trehalose biosynthesis in Paraburkholderia graminis C4D1M

Class: Glycan biosynthesis. Proteins placed by automatic annotation (unreviewed entries).

Member: alpha,alpha-trehalose-phosphate synthase (UDP-forming) (EC 2.4.1.15). Genes: BgramDRAFT_1862 (B1FY11), BgramDRAFT_2422 (B1FZ85)
  D-glucose 6-phosphate + UDP-alpha-D-glucose = alpha,alpha-trehalose 6-phosphate + UDP + H(+) [RHEA:18889]
Member: trehalose-phosphatase (EC 3.1.3.12). Genes: BgramDRAFT_5395 (B1G7M3)
  alpha,alpha-trehalose 6-phosphate + H2O = alpha,alpha-trehalose + phosphate [RHEA:23420]
Other members. Genes: BgramDRAFT_1057 (B1FV35)
